Organism: Zea mays CML228
Source: MaizeGDB_E2P2_CML228 E2P2 pathway table (computationally predicted pathway/genome database)

Reaction steps:
1. (2E,6E)-farnesyl diphosphate => (S)-β-bisabolene + diphosphate (EC 4.2.3.55)
   enzyme: (S)-beta-bisabolene synthase, encoded by Zm00022ab421440
2. (S)-β-bisabolene => (S)-β-macrocarpene (EC 5.5.1.17)
   enzyme: (S)-beta-macrocarpene synthase, encoded by Zm00022ab419190, Zm00022ab419200, Zm00022ab419210, Zm00022ab419220, Zm00022ab419230
3. (S)-β-macrocarpene + a reduced [NADPH-hemoprotein reductase] + dioxygen => [(4S)-4-(5,5-dimethylcyclohex-1-en-1-yl)-cyclohex-1-en-1-yl] methanol + an oxidized [NADPH-hemoprotein reductase] + H2O
   no enzyme is linked to this step in the database
4. [(4S)-4-(5,5-dimethylcyclohex-1-en-1-yl)-cyclohex-1-en-1-yl] methanol + dioxygen + a reduced [NADPH-hemoprotein reductase] => (4S)-4-(5,5-dimethylcyclohex-1-en-1-yl)cyclohex-1-ene-1-carbaldehyde + 2 H2O + an oxidized [NADPH-hemoprotein reductase]
   no enzyme is linked to this step in the database
5. (4S)-4-(5,5-dimethylcyclohex-1-en-1-yl)cyclohex-1-ene-1-carbaldehyde + a reduced [NADPH-hemoprotein reductase] + dioxygen => zealexin A1 + an oxidized [NADPH-hemoprotein reductase] + H2O + H+
   no enzyme is linked to this step in the database
6. zealexin A1 => zealexin A3
   no enzyme is linked to this step in the database
7. zealexin A3 => zealexin C3
   no enzyme is linked to this step in the database
8. zealexin A3 + an oxidized electron carrier => zealexin A4 + a reduced two electron carrier
   no enzyme is linked to this step in the database
   follows step 6
9. zealexin A1 => zealexin A2
   no enzyme is linked to this step in the database
   follows step 5
10. zealexin A1 + an oxidized electron carrier => zealexin B1 + a reduced two electron carrier
   no enzyme is linked to this step in the database
   follows step 5

Genes (6): Zm00022ab421440, Zm00022ab419190, Zm00022ab419200, Zm00022ab419210, Zm00022ab419220, Zm00022ab419230

The pathway described above is: zealexin biosynthesis

Identifier: PWY-6888
Pathway class: Sesquiterpenoid Biosynthesis; Terpenoid Phytoalexin Biosynthesis
Expected taxonomic range: Viridiplantae
Expected taxonomic range: Viridiplantae
References: PMID 21690302, 12127586, 18524777, 15075399

Summary (from the reference record of this pathway):
General Background Zealexins are a class of nonvolatile sesquiterpenoid defense compounds found in maize. They are produced in response to a wide variety of biotic threats, including Fusarium graminearum and other fungi as well as Ostrinia nubilalis. Jasmonic acid and ethylene can also work synergistically to promote zealexin production. Zealexins can also be detected in the scutella of 23 diverse maize inbred lines suggesting that these compounds are broadly or universally expressed among all maize varieties [PMID 21690302]. Importantly, at physiologically relevant concentrations, zealexin A1 and zealexin A3 exhibit anti-fungal activity against a number of species, with zealexin A1 acting against a larger number of tested species. Zealexin A2 does not show evidence of anti-fungal activity against the tested species, while the anti-fungal properties of zealexin B1 remain to be investigated [PMID 21690302]. About This Pathway Although many of the compounds in this pathway have been identified experimentally, notably zealexin A1, A2, A3, and B1 [PMID 21690302] the overall pathway scheme is proposed largely based on the sequence of enzymatic activities observed in other terpenoid biosynthetic routes, such as juvenile hormone III biosynthesis I [PMID 12127586]. Several lines of evidence suggest that zealexin production depends on the activity of TERPENE SYNTHASE6 (TPS6) and TPS11 (not shown, Genbank: EU716166, UniProt Q1EG72) [PMID 18524777], including the increased level of TPS6 and TPS11 transcripts that accumulate prior to zealexin accumulation [PMID 21690302]. TPS4 (from B73; Genbank: AY518310, UniProt Q6JD73) and TPS5 (from Delprim; Genbank:AY518313, UniProt Q6JD70 also catalyze the production of β-bisabolene [PMID 15075399] and may feed into the zealexin biosynthetic pathway. It is notable that TPS4 transcript levels rise in juvenile sheath tissue in response to herbivory [PMID 15075399]. The next set of three reactions are likely catalyzed by a cytochrome p450 enzyme and the predicted NADPH cofactor and oxygen input have been included on that basis. This series of alcohol to aldehyde to carboxylic acid transformations depicted to lead to the production of zealexin A1 have been observed for several other p450 enzymes that act in plant secondary metabolism, such as those that participate in costunolide biosynthesis. A hydroxylase would be required for the production of zealixins A2 and A3, whereas a desaturase could catalyze the production of zealexin B1 from A1. Identification of all of these enzymes will lead to a better understanding of this overall pathway and its role in maize defense against fungi, herbivory, and other biotic threats.
